One subsystem of AGORA2 Flavonifractor plautii ERR2221305, a genome-scale metabolic model of Flavonifractor plautii ERR2221305, version 2.01: 11 reactions and 14 genes.

1. 3-deoxy-D-arabino-heptulosonate 7-phosphate synthetase, EC 4.1.2.15
   D-Erythrose 4-phosphate + H2O + Phosphoenolpyruvate => 2-Dehydro-3-deoxy-D-arabino-heptonate 7-phosphate + phosphate  (cytosol)
   Genes: (ERR2221305.contigs.RAST.CDS.2087 or ERR2221305.contigs.RAST.CDS.2885) and unknown genes
   MetaNetX MNXR1486

2. 3-dehydroquinate synthase, EC 4.2.3.4
   2-Dehydro-3-deoxy-D-arabino-heptonate 7-phosphate => 3-Dehydroquinate + phosphate  (cytosol)
   Genes: ERR2221305.contigs.RAST.CDS.2089
   MetaNetX MNXR1594

3. 3-dehydroquinate dehydratase, irreversible, EC 4.2.1.10
   3-Dehydroquinate => 3-Dehydroshikimate + H2O  (cytosol)
   Genes: ERR2221305.contigs.RAST.CDS.2094
   MetaNetX MNXR55233

4. shikimate dehydrogenase, EC 1.1.1.25
   3-Dehydroshikimate + H+ + NADPH <=> NADP+ + Shikimate  (cytosol)
   Genes: ERR2221305.contigs.RAST.CDS.2096 or ERR2221305.contigs.RAST.CDS.1013
   MetaNetX MNXR55917

5. shikimate kinase, EC 2.7.1.71
   ATP + Shikimate => ADP + H+ + Shikimate 5-phosphate  (cytosol)
   Genes: ERR2221305.contigs.RAST.CDS.2093 or ERR2221305.contigs.RAST.CDS.995
   MetaNetX MNXR4842

6. 3-phosphoshikimate 1-carboxyvinyltransferase, EC 2.5.1.19
   Phosphoenolpyruvate + Shikimate 5-phosphate <=> 5-O-(1-Carboxyvinyl)-3-phosphoshikimate + phosphate  (cytosol)
   Genes: ERR2221305.contigs.RAST.CDS.2090
   MetaNetX MNXR4464

7. chorismate synthase, EC 4.2.3.5
   5-O-(1-Carboxyvinyl)-3-phosphoshikimate => chorismate + phosphate  (cytosol)
   Genes: ERR2221305.contigs.RAST.CDS.2091
   MetaNetX MNXR1160

8. 2-oxopent-4-enoate hydratase, EC 4.2.1.80
   H2O + 2-Oxopent-4-enoate => 4-Hydroxy-2-oxopentanoate  (cytosol)
   Genes: ERR2221305.contigs.RAST.CDS.100
   MetaNetX MNXR69594

9. 4-hydroxy-2-oxopentanoate aldolase, EC 4.1.3.39
   4-Hydroxy-2-oxopentanoate => Acetaldehyde + Pyruvate  (cytosol)
   Genes: ERR2221305.contigs.RAST.CDS.102
   MetaNetX MNXR2997

10. Phenylalanine Transaminase, EC 2.6.1.1, 2.6.1.42, 2.6.1.5, 2.6.1.57, 2.6.1.58, 2.6.1.9
   2-Oxoglutarate + L-phenylalanine <=> L-glutamate + keto-phenylpyruvate  (cytosol)
   Genes: unknown gene and ERR2221305.contigs.RAST.CDS.4021
   Rhea 25155; KEGG R00694; MetaNetX MNXR102631

11. prephenate dehydratase, EC 4.2.1.51
   H+ + Prephenate => CO2 + H2O + keto-phenylpyruvate  (cytosol)
   Genes: ERR2221305.contigs.RAST.CDS.2092
   MetaNetX MNXR4404

Genes: ERR2221305.contigs.RAST.CDS.2091, ERR2221305.contigs.RAST.CDS.2087, ERR2221305.contigs.RAST.CDS.2885, ERR2221305.contigs.RAST.CDS.2089, ERR2221305.contigs.RAST.CDS.2094, ERR2221305.contigs.RAST.CDS.102, ERR2221305.contigs.RAST.CDS.100, ERR2221305.contigs.RAST.CDS.4021, ERR2221305.contigs.RAST.CDS.2092, ERR2221305.contigs.RAST.CDS.2090, ERR2221305.contigs.RAST.CDS.2096, ERR2221305.contigs.RAST.CDS.1013, ERR2221305.contigs.RAST.CDS.2093, ERR2221305.contigs.RAST.CDS.995

Subsystem: Phenylalanine metabolism